AMP biosynthesis via salvage pathway in Paractinoplanes abujensis

Class: Purine metabolism. Proteins placed by automatic annotation (unreviewed entries).

Sub-pathway: AMP from ADP
Step 1 of 1: adenylate kinase (EC 2.7.4.3). Genes: adk (BKA14_005493, A0A7W7CXJ0), adk (BKA14_008601, A0A7W7G5G1)
  AMP + ATP = 2 ADP [RHEA:12973]

Sub-pathway: AMP from adenine
Step 1 of 1: adenine phosphoribosyltransferase (EC 2.4.2.7). Genes: apt (BKA14_008411, A0A7W7D0Z0)
  AMP + diphosphate = 5-phospho-alpha-D-ribose 1-diphosphate + adenine [RHEA:16609]
